Transport, extracellular in Lactobacillus pobuzihii E100301 KCTC 13174
Subsystem of AGORA2 Lactobacillus pobuzihii E100301 KCTC 13174, a genome-scale metabolic model of Lactobacillus pobuzihii E100301 KCTC 13174, version 2.01. It holds 139 reactions and 130 genes.
Reactions are grouped by the subsystem they have in other AGORA2 strains.

- (S)-propane-1,2-diol [extracellular] <-> (S)-propane-1,2-diol [cytoplasm]. S-Propane-1,2-diol facilitated transport, no gene assigned.
- meso-2,6-Diaminoheptanedioate [extracellular] + H+ [extracellular] <-> meso-2,6-Diaminoheptanedioate [cytoplasm] + H+ [cytoplasm]. meso-2,6-Diaminoheptanedioate transport via proton symport, reversible, no gene assigned.
- 4-hydroxybenzoate [extracellular] + H+ [extracellular] <-> 4-hydroxybenzoate [cytoplasm] + H+ [cytoplasm]. 4-Hydroxybenzoate transport via proton symport, no gene assigned.
- 5-Fluorouracil [extracellular] <-> 5-Fluorouracil [cytoplasm]. 5-Fluorouracil transport via Faciliated Diffusion, no gene assigned.
- Acetaldehyde [extracellular] <-> Acetaldehyde [cytoplasm]. Acetaldehyde Reversible Transport, no gene assigned.
- N-acetyl-D-glucosamine [extracellular] + Phosphoenolpyruvate [cytoplasm] -> N-acetyl-D-glucosamine 6-phosphate(2-) [cytoplasm] + Pyruvate [cytoplasm]. N-Acetyl-D-glucosamine transport via PEP:Pyr PTS (EC 2.7.1.69), encoded by unknown genes and LACPOB_RS0100035.
- Acetate [extracellular] <-> Acetate [cytoplasm]. acetate transporter, no gene assigned.
- 2-Oxoglutarate [extracellular] + H+ [extracellular] <-> 2-Oxoglutarate [cytoplasm] + H+ [cytoplasm]. 2-oxoglutarate reversible transport via symport, encoded by LACPOB_RS0104470.
- L-alanyl-L-aspartate [extracellular] + ATP [cytoplasm] + H2O [cytoplasm] -> ADP [cytoplasm] + L-alanyl-L-aspartate [cytoplasm] + H+ [cytoplasm] + phosphate [cytoplasm]. L-alanyl-L-aspartate transport via ABC system, encoded by LACPOB_RS0110945 or LACPOB_RS0110935 or LACPOB_RS0110940 or LACPOB_RS0104220 or LACPOB_RS0110925 or LACPOB_RS0105230 or LACPOB_RS0111095 or LACPOB_RS0102095.
- L-alanyl-L-glutamine [extracellular] + ATP [cytoplasm] + H2O [cytoplasm] -> ADP [cytoplasm] + L-alanyl-L-glutamine [cytoplasm] + H+ [cytoplasm] + phosphate [cytoplasm]. L-alanyl-L-glutamine transport via ABC system, encoded by LACPOB_RS0110945 or LACPOB_RS0110935 or LACPOB_RS0110940 or LACPOB_RS0111095 or LACPOB_RS0102095 or LACPOB_RS0104220 or LACPOB_RS0105230 or LACPOB_RS0110925.
- L-alanyl-L-glutamate [extracellular] + ATP [cytoplasm] + H2O [cytoplasm] -> ADP [cytoplasm] + L-alanyl-L-glutamate [cytoplasm] + H+ [cytoplasm] + phosphate [cytoplasm]. L-alanyl-L-glutamate transport via ABC system, encoded by LACPOB_RS0110945 or LACPOB_RS0110935 or LACPOB_RS0110940 or LACPOB_RS0104220 or LACPOB_RS0105230 or LACPOB_RS0110925 or LACPOB_RS0111095 or LACPOB_RS0102095.
- L-alanylglycine [extracellular] + ATP [cytoplasm] + H2O [cytoplasm] -> ADP [cytoplasm] + L-alanylglycine [cytoplasm] + H+ [cytoplasm] + phosphate [cytoplasm]. L-alanylglycine transport via ABC system, encoded by LACPOB_RS0110945 or LACPOB_RS0110935 or LACPOB_RS0110940 or LACPOB_RS0102095 or LACPOB_RS0111095 or LACPOB_RS0105230 or LACPOB_RS0110925 or LACPOB_RS0104220.
- L-alanyl-L-histidine [extracellular] + ATP [cytoplasm] + H2O [cytoplasm] -> ADP [cytoplasm] + L-alanyl-L-histidine [cytoplasm] + H+ [cytoplasm] + phosphate [cytoplasm]. L-alanyl-L-histidine transport via ABC system, encoded by LACPOB_RS0110945 or LACPOB_RS0110935 or LACPOB_RS0110940 or LACPOB_RS0102095 or LACPOB_RS0111095 or LACPOB_RS0105230 or LACPOB_RS0110925 or LACPOB_RS0104220.
- L-alanyl-L-leucine [extracellular] + ATP [cytoplasm] + H2O [cytoplasm] -> ADP [cytoplasm] + L-alanyl-L-leucine [cytoplasm] + H+ [cytoplasm] + phosphate [cytoplasm]. L-alanyl-L-leucine transport via ABC system, encoded by LACPOB_RS0110945 or LACPOB_RS0110935 or LACPOB_RS0110940 or LACPOB_RS0111095 or LACPOB_RS0102095 or LACPOB_RS0104220 or LACPOB_RS0110925 or LACPOB_RS0105230.
- L-alanyl-L-threonine [extracellular] + ATP [cytoplasm] + H2O [cytoplasm] -> ADP [cytoplasm] + L-alanyl-L-threonine [cytoplasm] + H+ [cytoplasm] + phosphate [cytoplasm]. L-alanyl-L-threonine transport via ABC system, encoded by LACPOB_RS0110945 or LACPOB_RS0110935 or LACPOB_RS0110940 or LACPOB_RS0105230 or LACPOB_RS0110925 or LACPOB_RS0104220 or LACPOB_RS0102095 or LACPOB_RS0111095.
- Arbutin [extracellular] + Phosphoenolpyruvate [cytoplasm] -> Arbutin 6-phosphate [cytoplasm] + Pyruvate [cytoplasm]. arbutin transport via PEP:Pyr PTS, encoded by LACPOB_RS0100035 and (LACPOB_RS0100340 or LACPOB_RS0102185) and unknown gene and (LACPOB_RS0100340 or LACPOB_RS0102185) and (LACPOB_RS0102185 or LACPOB_RS0100340).
- L-arabinose [extracellular] + ATP [cytoplasm] + H2O [cytoplasm] -> ADP [cytoplasm] + L-arabinose [cytoplasm] + H+ [cytoplasm] + phosphate [cytoplasm]. L-arabinose transport via ABC system (EC 3.6.3.17), encoded by ((LACPOB_RS0105615 or LACPOB_RS0111365) and (LACPOB_RS0105610 or LACPOB_RS0111370) and LACPOB_RS0111375) or LACPOB_RS0105625.
- L-arabinose [extracellular] + H+ [extracellular] <-> L-arabinose [cytoplasm] + H+ [cytoplasm]. L-arabinose transport via proton symport, encoded by LACPOB_RS0104840.
- L-arginine [extracellular] + H+ [extracellular] -> L-arginine [cytoplasm] + H+ [cytoplasm]. L arginine transport in via proton symport, no gene assigned.
- L-arginine [extracellular] + Ornithine [cytoplasm] <-> L-arginine [cytoplasm] + Ornithine [extracellular]. Y+Lat2 Utilized Transport, encoded by LACPOB_RS0108705 or LACPOB_RS0108740.
- Arsenobetaine [extracellular] + ATP [cytoplasm] + H2O [cytoplasm] -> ADP [cytoplasm] + Arsenobetaine [cytoplasm] + H+ [cytoplasm] + phosphate [cytoplasm]. arsenobetaine transport in via ABC system, encoded by (LACPOB_RS0100290 or LACPOB_RS0101990 or LACPOB_RS0105815) and unknown gene and (LACPOB_RS0100990 or LACPOB_RS0101550 or LACPOB_RS0105810).
- L-asparagine [extracellular] + H+ [extracellular] <-> L-asparagine [cytoplasm] + H+ [cytoplasm]. L-asparagine reversible transport via proton symport, no gene assigned.
- ATP [cytoplasm] + Biotin [extracellular] + H2O [cytoplasm] -> ADP [cytoplasm] + Biotin [cytoplasm] + H+ [cytoplasm] + phosphate [cytoplasm]. Biotin transport via ABC system, encoded by LACPOB_RS0104995.
- calcium(2+) [extracellular] + H+ [cytoplasm] -> calcium(2+) [cytoplasm] + H+ [extracellular]. Calcium transport via proton antiport, irreversible, no gene assigned.
- ATP [cytoplasm] + Cadmium [cytoplasm] + H2O [cytoplasm] -> ADP [cytoplasm] + Cadmium [extracellular] + H+ [cytoplasm] + phosphate [cytoplasm]. cadmium transport out via ABC system (EC 3.6.3.3, 3.6.3.46), encoded by LACPOB_RS0103960 or LACPOB_RS0105720 or LACPOB_RS0103095 or LACPOB_RS0103915.
- Cadmium [cytoplasm] + H+ [extracellular] + potassium [extracellular] <-> Cadmium [extracellular] + H+ [cytoplasm] + potassium [cytoplasm]. cadmium transport out via antiport, reversible, encoded by LACPOB_RS0105660.
- potassium [extracellular] <-> potassium [cytoplasm]. potassium transport via uniport reversible (facilitated diffusion), no gene assigned.
- H+ [extracellular] + potassium [cytoplasm] -> H+ [cytoplasm] + potassium [extracellular]. potassium proton antiporter irreversible, encoded by LACPOB_RS0105330 or LACPOB_RS0105325.
- H+ [extracellular] + potassium [extracellular] + Zinc [cytoplasm] <-> H+ [cytoplasm] + potassium [cytoplasm] + Zinc [extracellular]. Zinc transport out via antiport, encoded by LACPOB_RS0105660.
- ATP [cytoplasm] + H2O [cytoplasm] + Zinc [extracellular] -> ADP [cytoplasm] + H+ [cytoplasm] + phosphate [cytoplasm] + Zinc [cytoplasm]. zinc transport via ABC system (EC 3.6.3.5), encoded by LACPOB_RS0104270 and LACPOB_RS0101390 and LACPOB_RS0101395.
- cellobiose [extracellular] + Phosphoenolpyruvate [cytoplasm] -> 6-Phospho-beta-D-glucosyl-(1,4)-D-glucose [cytoplasm] + Pyruvate [cytoplasm]. cellobiose transport via PEPPyr PTS, encoded by ((LACPOB_RS0101695 or LACPOB_RS0108295 or LACPOB_RS0103800) and LACPOB_RS0108440) or LACPOB_RS0108445.
- ATP [cytoplasm] + L-cysteinylglycine [extracellular] + H2O [cytoplasm] -> ADP [cytoplasm] + L-cysteinylglycine [cytoplasm] + H+ [cytoplasm] + phosphate [cytoplasm]. L-cysteinylglycine transport via ABC system, encoded by LACPOB_RS0110945 or LACPOB_RS0110935 or LACPOB_RS0110940 or LACPOB_RS0102095 or LACPOB_RS0111095 or LACPOB_RS0110925 or LACPOB_RS0105230 or LACPOB_RS0104220.
- ATP [cytoplasm] + Choline [extracellular] + H2O [cytoplasm] -> ADP [cytoplasm] + Choline [cytoplasm] + H+ [cytoplasm] + phosphate [cytoplasm]. choline transport via ABC system, encoded by LACPOB_RS0109105 and LACPOB_RS0109110 and unknown gene and LACPOB_RS12020.
- Choline [extracellular] + H+ [extracellular] <-> Choline [cytoplasm] + H+ [cytoplasm]. choline transport via proton symport, reversible, encoded by LACPOB_RS0105170.
- ATP [cytoplasm] + Choline sulfate [extracellular] + H2O [cytoplasm] -> ADP [cytoplasm] + Choline sulfate [cytoplasm] + H+ [cytoplasm] + phosphate [cytoplasm]. Choline ABC transport, encoded by LACPOB_RS0109110 and LACPOB_RS0109105 and unknown gene and LACPOB_RS12020.
- CO2 [extracellular] <-> CO2 [cytoplasm]. CO2 Transporter via Diffusion, no gene assigned.
- Co2+ [cytoplasm] <-> Co2+ [extracellular]. cobalt transport in/out via permease (no H+), encoded by LACPOB_RS0105825.
- ATP [cytoplasm] + L-Carnitine [extracellular] + H2O [cytoplasm] -> ADP [cytoplasm] + L-Carnitine [cytoplasm] + H+ [cytoplasm] + phosphate [cytoplasm]. L-carnitine transport via ABC system, encoded by unknown gene and LACPOB_RS0109105 and LACPOB_RS0109110 and LACPOB_RS12020.
- ATP [cytoplasm] + crotonobetaine [extracellular] + H2O [cytoplasm] -> ADP [cytoplasm] + crotonobetaine [cytoplasm] + H+ [cytoplasm] + phosphate [cytoplasm]. Crotono-betaine ABC transport, encoded by (LACPOB_RS0101550 or LACPOB_RS0105810 or LACPOB_RS0100990) and (LACPOB_RS0105815 or LACPOB_RS0101990 or LACPOB_RS0100290) and unknown gene.
- Diacetyl [cytoplasm] + H+ [extracellular] -> Diacetyl [extracellular] + H+ [cytoplasm]. diacetyl transport out via proton antiport, no gene assigned.
- D-alanine [extracellular] + H+ [extracellular] <-> D-alanine [cytoplasm] + H+ [cytoplasm]. D-Alanine Transport via Proton Symport, encoded by LACPOB_RS0105030 or (LACPOB_RS0105030 and unknown gene).
- laurate [extracellular] <-> laurate [cytoplasm]. Fatty acid (dodecanoate) transport via facilitated irreversible diffusion, no gene assigned.
- ATP [cytoplasm] + Dextrin [extracellular] + H2O [cytoplasm] -> ADP [cytoplasm] + Dextrin [cytoplasm] + H+ [cytoplasm] + phosphate [cytoplasm]. Dextrin uptake via ABC transporter, no gene assigned.
- ATP [cytoplasm] + 2-deoxy-D-ribose [extracellular] + H2O [cytoplasm] -> ADP [cytoplasm] + 2-deoxy-D-ribose [cytoplasm] + H+ [cytoplasm] + phosphate [cytoplasm]. Deoxyribose transport via ABC system, encoded by unknown genes and LACPOB_RS0103575 and unknown gene.
- H+ [extracellular] + D-serine [extracellular] <-> H+ [cytoplasm] + D-serine [cytoplasm]. d_Serine transport via proton symport, encoded by LACPOB_RS0105030.
- H+ [extracellular] + D-lactate [extracellular] <-> H+ [cytoplasm] + D-lactate [cytoplasm]. D-Lactate Transport via Proton Symport, no gene assigned.
- Ethanol [extracellular] + H+ [extracellular] <-> Ethanol [cytoplasm] + H+ [cytoplasm]. ethanol reversible transport via proton symport, no gene assigned.
- 5-Fluorocytosine [extracellular] <-> 5-Fluorocytosine [cytoplasm]. 5-fluorocytosine transport via Faciliated Diffusion, no gene assigned.
- ATP [cytoplasm] + Fe2+ [extracellular] + H2O [cytoplasm] -> ADP [cytoplasm] + Fe2+ [cytoplasm] + H+ [cytoplasm] + phosphate [cytoplasm]. iron (II) transport via ABC system, encoded by LACPOB_RS0104915.
- ATP [cytoplasm] + Fe3+ [extracellular] + H2O [cytoplasm] -> ADP [cytoplasm] + Fe3+ [cytoplasm] + H+ [cytoplasm] + phosphate [cytoplasm]. iron (III) transport via ABC system (EC 3.6.3.30), no gene assigned.
- Folate [extracellular] + H+ [extracellular] <-> Folate [cytoplasm] + H+ [cytoplasm]. Folate Transport via Proton Symport, no gene assigned.
- Formate [extracellular] + H+ [extracellular] <-> Formate [cytoplasm] + H+ [cytoplasm]. formate transport in via proton symport, encoded by LACPOB_RS0105470.
- D-Fructose [extracellular] + Phosphoenolpyruvate [cytoplasm] -> D-Fructose 1-phosphate [cytoplasm] + Pyruvate [cytoplasm]. D-fructose transport via PEP:Pyr PTS, encoded by LACPOB_RS0103275 and LACPOB_RS0103275 and LACPOB_RS0100035 and LACPOB_RS0103275 and unknown gene.
- galactitol [extracellular] + Phosphoenolpyruvate [cytoplasm] -> Galactitol 1-phosphate [cytoplasm] + Pyruvate [cytoplasm]. Galactitol transport via PEP:Pyr PTS, encoded by unknown gene and LACPOB_RS0104125 and LACPOB_RS0104120 and LACPOB_RS0104130 and LACPOB_RS0100035.
- D-Galactose [extracellular] <-> D-Galactose [cytoplasm]. Galactose Transport (Uniport), no gene assigned.
- D-Galactose [extracellular] + 2 H+ [extracellular] -> D-Galactose [cytoplasm] + 2 H+ [cytoplasm]. D-Galactose Transport via Proton Symport, encoded by LACPOB_RS0104840.
- D-Glucosamine [extracellular] + Phosphoenolpyruvate [cytoplasm] -> D-Glucosamine 6-phosphate [cytoplasm] + Pyruvate [cytoplasm]. D-glucosamine transport via PEP:Pyr PTS, encoded by unknown gene and LACPOB_RS0100035.
- ATP [cytoplasm] + gamma-butyrobetaine [extracellular] + H2O [cytoplasm] -> ADP [cytoplasm] + gamma-butyrobetaine [cytoplasm] + H+ [cytoplasm] + phosphate [cytoplasm]. gbbtn[c] ABC transport, encoded by (LACPOB_RS0100990 or LACPOB_RS0105810 or LACPOB_RS0101550) and (LACPOB_RS0100290 or LACPOB_RS0101990 or LACPOB_RS0105815) and unknown gene.
- D-gluconate [extracellular] + H+ [extracellular] <-> D-gluconate [cytoplasm] + H+ [cytoplasm]. D-gluconate transport via proton symport, reversible, encoded by LACPOB_RS0104530 or LACPOB_RS0101320 or LACPOB_RS0108525.
- ATP [cytoplasm] + D-glucose [extracellular] + H2O [cytoplasm] -> ADP [cytoplasm] + D-glucose [cytoplasm] + H+ [cytoplasm] + phosphate [cytoplasm]. D-glucose transport via ABC system (EC 3.6.3.17), encoded by (LACPOB_RS0111375 and (LACPOB_RS0111370 or LACPOB_RS0105610) and (LACPOB_RS0111365 or LACPOB_RS0105615)) or LACPOB_RS0105625.
- D-glucose [extracellular] + Phosphoenolpyruvate [cytoplasm] -> D-Glucose 6-phosphate [cytoplasm] + Pyruvate [cytoplasm]. D-glucose transport via PEP:Pyr PTS, encoded by unknown genes and LACPOB_RS0100035.
- ATP [cytoplasm] + L-glutamine [extracellular] + H2O [cytoplasm] -> ADP [cytoplasm] + L-glutamine [cytoplasm] + H+ [cytoplasm] + phosphate [cytoplasm]. L-glutamine transport via ABC system (EC 3.6.3.21), encoded by unknown gene and (LACPOB_RS0101200 or LACPOB_RS0111280) and LACPOB_RS0103440.
- ATP [cytoplasm] + Glycyl-L-asparagine [extracellular] + H2O [cytoplasm] -> ADP [cytoplasm] + Glycyl-L-asparagine [cytoplasm] + H+ [cytoplasm] + phosphate [cytoplasm]. Glycyl-L-asparagine transport via ABC system, encoded by LACPOB_RS0110945 or LACPOB_RS0110935 or LACPOB_RS0110940 or LACPOB_RS0105230 or LACPOB_RS0110925 or LACPOB_RS0104220 or LACPOB_RS0102095 or LACPOB_RS0111095.
- ATP [cytoplasm] + Glycyl-L-aspartate [extracellular] + H2O [cytoplasm] -> ADP [cytoplasm] + Glycyl-L-aspartate [cytoplasm] + H+ [cytoplasm] + phosphate [cytoplasm]. Glycyl-L-aspartate transport via ABC system, encoded by LACPOB_RS0110945 or LACPOB_RS0110935 or LACPOB_RS0110940 or LACPOB_RS0110925 or LACPOB_RS0105230 or LACPOB_RS0104220 or LACPOB_RS0102095 or LACPOB_RS0111095.
- ATP [cytoplasm] + glycine betaine [extracellular] + H2O [cytoplasm] -> ADP [cytoplasm] + glycine betaine [cytoplasm] + H+ [cytoplasm] + phosphate [cytoplasm]. Glycine betaine transport via ABC system, encoded by ((LACPOB_RS0100990 or LACPOB_RS0105810 or LACPOB_RS0101550) and (LACPOB_RS0101990 or LACPOB_RS0105815 or LACPOB_RS0100290) and unknown gene) or LACPOB_RS0108285 or LACPOB_RS0102220 or LACPOB_RS0108495 or LACPOB_RS0108500.
- ATP [cytoplasm] + Gly-Cys [extracellular] + H2O [cytoplasm] -> ADP [cytoplasm] + Gly-Cys [cytoplasm] + H+ [cytoplasm] + phosphate [cytoplasm]. Gly-Cys ABC transporter, encoded by LACPOB_RS0110945 or LACPOB_RS0110935 or LACPOB_RS0110940 or LACPOB_RS0111095 or LACPOB_RS0102095 or LACPOB_RS0104220 or LACPOB_RS0105230 or LACPOB_RS0110925.
- Glycerol [cytoplasm] <-> Glycerol [extracellular]. Glycerol Transport via Channel, encoded by LACPOB_RS0104170.
- ATP [cytoplasm] + Glycyl-L-glutamine [extracellular] + H2O [cytoplasm] -> ADP [cytoplasm] + Glycyl-L-glutamine [cytoplasm] + H+ [cytoplasm] + phosphate [cytoplasm]. Glycyl-L-glutamine transport via ABC system, encoded by LACPOB_RS0110945 or LACPOB_RS0110935 or LACPOB_RS0110940 or LACPOB_RS0105230 or LACPOB_RS0110925 or LACPOB_RS0104220 or LACPOB_RS0102095 or LACPOB_RS0111095.
- ATP [cytoplasm] + Glycyl-L-glutamate [extracellular] + H2O [cytoplasm] -> ADP [cytoplasm] + Glycyl-L-glutamate [cytoplasm] + H+ [cytoplasm] + phosphate [cytoplasm]. Glycyl-L-glutamate transport via ABC system, encoded by LACPOB_RS0110945 or LACPOB_RS0110935 or LACPOB_RS0110940 or LACPOB_RS0104220 or LACPOB_RS0105230 or LACPOB_RS0110925 or LACPOB_RS0111095 or LACPOB_RS0102095.
- Glycylleucine [extracellular] + H+ [extracellular] -> Glycylleucine [cytoplasm] + H+ [cytoplasm]. Transport of Glycylleucine by the Apical Pept1 Amino Acid Transporters, encoded by LACPOB_RS0110945 or LACPOB_RS0110935 or LACPOB_RS0110940 or LACPOB_RS0110925 or LACPOB_RS0105230 or LACPOB_RS0104220 or LACPOB_RS0102095 or LACPOB_RS0111095.
- ATP [cytoplasm] + Glycyl-L-methionine [extracellular] + H2O [cytoplasm] -> ADP [cytoplasm] + Glycyl-L-methionine [cytoplasm] + H+ [cytoplasm] + phosphate [cytoplasm]. Glycyl-L-methionine transport via ABC system, encoded by LACPOB_RS0110945 or LACPOB_RS0110935 or LACPOB_RS0110940 or LACPOB_RS0105230 or LACPOB_RS0110925 or LACPOB_RS0104220 or LACPOB_RS0102095 or LACPOB_RS0111095.
- ATP [cytoplasm] + Glycylphenylalanine [extracellular] + H2O [cytoplasm] -> ADP [cytoplasm] + Glycylphenylalanine [cytoplasm] + H+ [cytoplasm] + phosphate [cytoplasm]. Glycyl-L-phenylalanine transport via ABC system, encoded by LACPOB_RS0110945 or LACPOB_RS0110935 or LACPOB_RS0110940 or LACPOB_RS0102095 or LACPOB_RS0111095 or LACPOB_RS0105230 or LACPOB_RS0110925 or LACPOB_RS0104220.
- ATP [cytoplasm] + Glycylproline [extracellular] + H2O [cytoplasm] -> ADP [cytoplasm] + Glycylproline [cytoplasm] + H+ [cytoplasm] + phosphate [cytoplasm]. Glycyl-L-proline transport via ABC system, encoded by LACPOB_RS0110945 or LACPOB_RS0110935 or LACPOB_RS0110940 or LACPOB_RS0102095 or LACPOB_RS0111095 or LACPOB_RS0105230 or LACPOB_RS0110925 or LACPOB_RS0104220.
- ATP [cytoplasm] + Glycyl-L-tyrosine [extracellular] + H2O [cytoplasm] -> ADP [cytoplasm] + Glycyl-L-tyrosine [cytoplasm] + H+ [cytoplasm] + phosphate [cytoplasm]. Glycyl-L-tyrosine transport via ABC system, encoded by LACPOB_RS0110945 or LACPOB_RS0110935 or LACPOB_RS0110940 or LACPOB_RS0105230 or LACPOB_RS0110925 or LACPOB_RS0104220 or LACPOB_RS0102095 or LACPOB_RS0111095.
- Glycine [extracellular] + H+ [extracellular] <-> Glycine [cytoplasm] + H+ [cytoplasm]. Glycine Reversible Transport via Proton Symport, encoded by LACPOB_RS0105030.
- H2O [extracellular] <-> H2O [cytoplasm]. H2O Transport via Diffusion, no gene assigned.
- ATP [cytoplasm] + H2O [cytoplasm] + Protoheme [extracellular] -> ADP [cytoplasm] + H+ [cytoplasm] + Protoheme [cytoplasm] + phosphate [cytoplasm]. Heme transport via ABC system (EC 3.6.3.41), no gene assigned.
- ATP [cytoplasm] + H2O [cytoplasm] + Hg2+ [cytoplasm] -> ADP [cytoplasm] + H+ [cytoplasm] + Hg2+ [extracellular] + phosphate [cytoplasm]. Mercury (Hg+2) ABC transporter, encoded by LACPOB_RS0103960 or LACPOB_RS0103095 or LACPOB_RS0105720 or LACPOB_RS0103915.
- H+ [extracellular] + L-histidine [extracellular] <-> H+ [cytoplasm] + L-histidine [cytoplasm]. L-histidine reversible transport via proton symport, no gene assigned.
- Hypoxanthine [extracellular] <-> Hypoxanthine [cytoplasm]. Hypoxanthine Transport, encoded by LACPOB_RS0108320 or LACPOB_RS0100625.
- H+ [extracellular] + L-isoleucine [extracellular] <-> H+ [cytoplasm] + L-isoleucine [cytoplasm]. L-isoleucine reversible transport via proton symport, encoded by LACPOB_RS0103615.
- H+ [extracellular] + Lactulose [extracellular] <-> H+ [cytoplasm] + Lactulose [cytoplasm]. Lactulose transport via proton symport, no gene assigned.
- Lactose [extracellular] + Phosphoenolpyruvate [cytoplasm] -> Lactose 6-phosphate [cytoplasm] + Pyruvate [cytoplasm]. Lactose transport via PEP:Pyr PTS (EC 2.8.3.1), encoded by LACPOB_RS0104565 or LACPOB_RS0104550 or LACPOB_RS0104575 or LACPOB_RS0104550 or LACPOB_RS0104565.
- H+ [extracellular] + L-leucine [extracellular] <-> H+ [cytoplasm] + L-leucine [cytoplasm]. L-leucine reversible transport via proton symport, encoded by LACPOB_RS0103615.
- H+ [extracellular] + L-lysine [extracellular] <-> H+ [cytoplasm] + L-lysine [cytoplasm]. L-lysine reversible transport via proton symport, encoded by LACPOB_RS0100170.
- H+ [extracellular] + L-lactate [extracellular] <-> H+ [cytoplasm] + L-lactate [cytoplasm]. L-Lactate Reversible Transport via Proton Symport, no gene assigned.
- L-malate [extracellular] + Sodium [extracellular] <-> L-malate [cytoplasm] + Sodium [cytoplasm]. na1[c]/malate symporter, encoded by LACPOB_RS0104470.
- H+ [extracellular] + L-malate [extracellular] <-> H+ [cytoplasm] + L-malate [cytoplasm]. L-malate reversible transport via proton symport, encoded by LACPOB_RS0104470.
- ATP [cytoplasm] + H2O [cytoplasm] + Maltose [extracellular] -> ADP [cytoplasm] + H+ [cytoplasm] + Maltose [cytoplasm] + phosphate [cytoplasm]. maltose transport via ABC system (EC 3.6.3.19), encoded by ((LACPOB_RS0111365 or LACPOB_RS0105615) and (LACPOB_RS0105610 or LACPOB_RS0111370) and LACPOB_RS0111375) or LACPOB_RS0105625.
- Maltose [extracellular] + Phosphoenolpyruvate [cytoplasm] -> Maltose 6-phosphate [cytoplasm] + Pyruvate [cytoplasm]. maltose transport via PEP:Pyr PTS, encoded by unknown genes and LACPOB_RS0100035.
- D-Mannose [extracellular] + Phosphoenolpyruvate [cytoplasm] -> D-Mannose 6-phosphate [cytoplasm] + Pyruvate [cytoplasm]. D-mannose transport via PEP:Pyr PTS, encoded by LACPOB_RS0101065 or LACPOB_RS0101860 or LACPOB_RS0101575 or LACPOB_RS0101165 or LACPOB_RS0105510 or LACPOB_RS0105800 or LACPOB_RS0101130 or LACPOB_RS0101085 or (unknown gene and (LACPOB_RS0101070 or LACPOB_RS0101135 or LACPOB_RS0101090 or LACPOB_RS0101855 or LACPOB_RS0101160 or LACPOB_RS0105795 or LACPOB_RS0105505) and (LACPOB_RS0101100 or LACPOB_RS0101145 or LACPOB_RS0101570 or LACPOB_RS0101845 or LACPOB_RS0105495 or LACPOB_RS0105785 or LACPOB_RS0105790) and (LACPOB_RS0101850 or LACPOB_RS0105785 or LACPOB_RS0105500 or LACPOB_RS0101095 or LACPOB_RS0101140 or LACPOB_RS0105790 or LACPOB_RS0101155 or LACPOB_RS0101075) and LACPOB_RS0100035).
- ATP [cytoplasm] + H2O [cytoplasm] + L-methionyl-L-alanine [extracellular] -> ADP [cytoplasm] + H+ [cytoplasm] + L-methionyl-L-alanine [cytoplasm] + phosphate [cytoplasm]. L-methionyl-L-alanine transport via ABC system, encoded by LACPOB_RS0110945 or LACPOB_RS0110935 or LACPOB_RS0110940 or LACPOB_RS0111095 or LACPOB_RS0102095 or LACPOB_RS0104220 or LACPOB_RS0110925 or LACPOB_RS0105230.
- ATP [cytoplasm] + H2O [cytoplasm] + D-Methionine [extracellular] -> ADP [cytoplasm] + H+ [cytoplasm] + D-Methionine [cytoplasm] + phosphate [cytoplasm]. D-methionine transport via ABC system, encoded by unknown gene and (LACPOB_RS0110400 or LACPOB_RS0111335 or LACPOB_RS0108640) and (LACPOB_RS0108625 or LACPOB_RS0111340 or LACPOB_RS0110405).
- ATP [cytoplasm] + H2O [cytoplasm] + L-Methionine Sulfoxide [extracellular] -> ADP [cytoplasm] + H+ [cytoplasm] + L-Methionine Sulfoxide [cytoplasm] + phosphate [cytoplasm]. L-methionine S-oxide transport via ABC system, encoded by (LACPOB_RS0110405 or LACPOB_RS0111340 or LACPOB_RS0108625) and (LACPOB_RS0108640 or LACPOB_RS0110400 or LACPOB_RS0111335) and unknown gene.
- ATP [cytoplasm] + H2O [cytoplasm] + L-methionine-R-sulfoxide [extracellular] -> ADP [cytoplasm] + H+ [cytoplasm] + L-methionine-R-sulfoxide [cytoplasm] + phosphate [cytoplasm]. L-methionine R-oxide transport via ABC system, encoded by unknown gene and (LACPOB_RS0111335 or LACPOB_RS0110400 or LACPOB_RS0108640) and (LACPOB_RS0110405 or LACPOB_RS0108625 or LACPOB_RS0111340).
- ATP [cytoplasm] + H2O [cytoplasm] + L-methionine [extracellular] -> ADP [cytoplasm] + H+ [cytoplasm] + L-methionine [cytoplasm] + phosphate [cytoplasm]. L-methionine transport via ABC system, encoded by unknown gene and (LACPOB_RS0108625 or LACPOB_RS0111340 or LACPOB_RS0110405) and (LACPOB_RS0110400 or LACPOB_RS0111335 or LACPOB_RS0108640).
- Menaquinone 7 [extracellular] -> Menaquinone 7 [cytoplasm]. Menaquinone secretion (menaquinone 7), no gene assigned.
- D-Mannitol [extracellular] + Phosphoenolpyruvate [cytoplasm] -> D-Mannitol 1-phosphate [cytoplasm] + Pyruvate [cytoplasm]. mannitol transport via PEP:Pyr PTS, encoded by unknown genes and LACPOB_RS0100035 and unknown gene.
- ATP [cytoplasm] + H2O [cytoplasm] + Mn2+ [extracellular] -> ADP [cytoplasm] + H+ [cytoplasm] + Mn2+ [cytoplasm] + phosphate [cytoplasm]. manganese transport via ABC system (EC 3.6.3.35), encoded by LACPOB_RS0105870 and unknown gene and LACPOB_RS0105865 and LACPOB_RS0105875.
- H+ [extracellular] + Mn2+ [extracellular] -> H+ [cytoplasm] + Mn2+ [cytoplasm]. manganese transport in via proton symport, encoded by LACPOB_RS0108825 or LACPOB_RS0108510.
- H+ [cytoplasm] + Nicotinate [cytoplasm] <-> H+ [extracellular] + Nicotinate [extracellular]. Nicotinic acid transport by proton symport reversible, no gene assigned.
- H+ [extracellular] + Sodium [cytoplasm] -> H+ [cytoplasm] + Sodium [extracellular]. sodium transport out via proton antiport, encoded by LACPOB_RS0105985 or LACPOB_RS0110965 or ((LACPOB_RS0105985 or LACPOB_RS0110965) and unknown gene).
- Ammonium [extracellular] <-> Ammonium [cytoplasm]. Transport of Ammonium ion (EC 3.2.1.18), no gene assigned.
- H+ [extracellular] + Nitrite [extracellular] <-> H+ [cytoplasm] + Nitrite [cytoplasm]. nitrite transport in via proton symport, reversible, encoded by LACPOB_RS0105470.
- O2 [extracellular] -> O2 [cytoplasm]. O2 transport in via diffusion, no gene assigned.
- H+ [extracellular] + octadecanoate (n-C18:0) [extracellular] -> H+ [cytoplasm] + octadecanoate (n-C18:0) [cytoplasm]. Octadecanoate transport via proton symport, no gene assigned.
- ATP [cytoplasm] + H2O [cytoplasm] + Lead [cytoplasm] -> ADP [cytoplasm] + H+ [cytoplasm] + Lead [extracellular] + phosphate [cytoplasm]. Lead (Pb+2) ABC transporter, encoded by LACPOB_RS0103915 or LACPOB_RS0105720 or LACPOB_RS0103095 or LACPOB_RS0103960.
- H+ [extracellular] + L-phenylalanine [extracellular] <-> H+ [cytoplasm] + L-phenylalanine [cytoplasm]. L-phenylalanine reversible transport via proton symport, no gene assigned.
- ATP [cytoplasm] + H2O [cytoplasm] + phosphate [extracellular] -> ADP [cytoplasm] + H+ [cytoplasm] + 2 phosphate [cytoplasm]. phosphate transport via ABC system (EC 3.6.3.27), encoded by (LACPOB_RS0109285 or LACPOB_RS0109280) and LACPOB_RS0109290 and LACPOB_RS0109295 and (LACPOB_RS0101520 or LACPOB_RS0109300).
- Sodium [extracellular] + (R)-Pantothenate [extracellular] -> Sodium [cytoplasm] + (R)-Pantothenate [cytoplasm]. Pantothenate sodium symporter, no gene assigned.
- ATP [cytoplasm] + H2O [cytoplasm] + L-proline [extracellular] -> ADP [cytoplasm] + H+ [cytoplasm] + phosphate [cytoplasm] + L-proline [cytoplasm]. L-proline transport via ABC system, encoded by LACPOB_RS0102220 or LACPOB_RS0108495 or LACPOB_RS0108285 or LACPOB_RS0108500.
- H+ [extracellular] + Riboflavin [extracellular] <-> H+ [cytoplasm] + Riboflavin [cytoplasm]. riboflavin transport in via proton symport reversible, encoded by LACPOB_RS0111325 or LACPOB_RS0103875.
- H+ [extracellular] + L-Rhamnose [extracellular] <-> H+ [cytoplasm] + L-Rhamnose [cytoplasm]. L-rhamnose transport via proton symport, no gene assigned.
- Phosphoenolpyruvate [cytoplasm] + Salicin [extracellular] -> Pyruvate [cytoplasm] + Salicin 6-phosphate [cytoplasm]. salicin transport via PEP:Pyr PTS, encoded by (LACPOB_RS0100340 or LACPOB_RS0102185) and (LACPOB_RS0100340 or LACPOB_RS0102185) and unknown gene and (LACPOB_RS0102185 or LACPOB_RS0100340) and LACPOB_RS0100035.
- Phosphoenolpyruvate [cytoplasm] + D-glucitol [extracellular] -> Pyruvate [cytoplasm] + D-Sorbitol 6-phosphate [cytoplasm]. D sorbitol transport via PEPPyr PTS, encoded by unknown gene and LACPOB_RS0102950 and unknown genes and LACPOB_RS0100035.
- H+ [extracellular] + L-serine [extracellular] <-> H+ [cytoplasm] + L-serine [cytoplasm]. L-serine reversible transport via proton symport, encoded by LACPOB_RS0105030.
- ATP [cytoplasm] + H2O [cytoplasm] + Siroheme [extracellular] -> ADP [cytoplasm] + H+ [cytoplasm] + phosphate [cytoplasm] + Siroheme [cytoplasm]. Siroheme transport via ABC system, no gene assigned.
- H+ [extracellular] + sulfate [extracellular] <-> H+ [cytoplasm] + sulfate [cytoplasm]. sulfate transport in via proton symport, no gene assigned.
- ATP [cytoplasm] + H2O [cytoplasm] + Spermidine [extracellular] -> ADP [cytoplasm] + H+ [cytoplasm] + phosphate [cytoplasm] + Spermidine [cytoplasm]. spermidine transport via ABC system (EC 3.6.3.31), no gene assigned.
- H+ [extracellular] + Succinate [extracellular] <-> H+ [cytoplasm] + Succinate [cytoplasm]. succinate transport via proton symport, no gene assigned.
- Phosphoenolpyruvate [cytoplasm] + Sucrose [extracellular] -> Pyruvate [cytoplasm] + Sucrose 6-phosphate [cytoplasm]. sucrose transport via PEP:Pyr PTS (EC 2.7.1.69), encoded by LACPOB_RS0100035 and LACPOB_RS11820 and LACPOB_RS11820 and unknown gene.
- ATP [cytoplasm] + H2O [cytoplasm] + D-tagatose [extracellular] -> ADP [cytoplasm] + H+ [cytoplasm] + phosphate [cytoplasm] + D-tagatose [cytoplasm]. D-Tagatose transport via ABC system, no gene assigned.
- H+ [cytoplasm] + Thiamin [extracellular] <-> H+ [extracellular] + Thiamin [cytoplasm]. Thiamine Transport in via Proton Antiport, no gene assigned.
- H+ [extracellular] + L-threonine [extracellular] <-> H+ [cytoplasm] + L-threonine [cytoplasm]. L-threonine reversible transport via proton symport, no gene assigned.
- Phosphoenolpyruvate [cytoplasm] + Trehalose [extracellular] -> Pyruvate [cytoplasm] + alpha,alpha-Trehalose 6-phosphate [cytoplasm]. trehalose transport via PEP:Pyr PTS (EC 2.7.1.69), encoded by LACPOB_RS0100035 and LACPOB_RS11825 and unknown gene and LACPOB_RS11825.
- H+ [extracellular] + L-tryptophan [extracellular] <-> H+ [cytoplasm] + L-tryptophan [cytoplasm]. L-tryptophan reversible transport via proton symport, no gene assigned.
- H+ [extracellular] + tetradecanoate (n-C14:0) [extracellular] -> H+ [cytoplasm] + tetradecanoate (n-C14:0) [cytoplasm]. Tetradecanoate transport via proton symport, no gene assigned.
- H+ [extracellular] + L-tyrosine [extracellular] <-> H+ [cytoplasm] + L-tyrosine [cytoplasm]. L-tyrosine reversible transport via proton symport, no gene assigned.
- H+ [extracellular] + uracil [extracellular] -> H+ [cytoplasm] + uracil [cytoplasm]. uracil transport in via proton symport, encoded by LACPOB_RS0107365.
- H+ [extracellular] + L-valine [extracellular] <-> H+ [cytoplasm] + L-valine [cytoplasm]. L-valine reversible transport via proton symport, encoded by LACPOB_RS0103615.
- H+ [extracellular] + Xanthine [extracellular] <-> H+ [cytoplasm] + Xanthine [cytoplasm]. xanthine transport in via proton symport, encoded by LACPOB_RS0104290.
- aldehydo-D-xylose [extracellular] <-> aldehydo-D-xylose [cytoplasm]. D-Xylose Reversible Transport, encoded by LACPOB_RS0104840 or LACPOB_RS0109010.
- Chloride [extracellular] <-> Chloride [cytoplasm]. Major Facilitator(MFS) TCDB:2.A.1.14.6, no gene assigned.
- ATP [cytoplasm] + Cu2+ [extracellular] + H2O [cytoplasm] -> ADP [cytoplasm] + Cu2+ [cytoplasm] + H+ [cytoplasm] + phosphate [cytoplasm]. Copper transport via ABC system (EC 3.6.3.4), encoded by LACPOB_RS0103960 or LACPOB_RS0103915 or LACPOB_RS0103095 or LACPOB_RS0105720.
- ATP [cytoplasm] + Cu2+ [cytoplasm] + H2O [cytoplasm] -> ADP [cytoplasm] + Cu2+ [extracellular] + H+ [cytoplasm] + phosphate [cytoplasm]. Copper export via ATPase (EC 3.6.3, 3.6.3.4), encoded by LACPOB_RS0103915 or LACPOB_RS0103095 or LACPOB_RS0105720 or LACPOB_RS0103960.
- ATP [cytoplasm] + H2O [cytoplasm] + magnesium [extracellular] -> ADP [cytoplasm] + H+ [cytoplasm] + magnesium [cytoplasm] + phosphate [cytoplasm]. magnesium transport via ABC system (EC 3.6.3.2), no gene assigned.
- magnesium [cytoplasm] <-> magnesium [extracellular]. magnesium transport in/out via permease (no H+), encoded by LACPOB_RS0105825.
- ATP [cytoplasm] + H2O [cytoplasm] + D-ribose [cytoplasm] -> ADP [cytoplasm] + H+ [cytoplasm] + phosphate [cytoplasm] + D-ribose [extracellular]. D-ribose transport out via ABC system, encoded by unknown genes and LACPOB_RS0103575 and unknown gene.
- ATP [cytoplasm] + H2O [cytoplasm] + D-ribose [extracellular] -> ADP [cytoplasm] + H+ [cytoplasm] + phosphate [cytoplasm] + D-ribose [cytoplasm]. D-ribose transport via ABC system (EC 3.6.3.17), encoded by (LACPOB_RS0103575 and unknown genes or LACPOB_RS0103580.

Genes: LACPOB_RS0100035, LACPOB_RS0104470, LACPOB_RS0110945, LACPOB_RS0110935, LACPOB_RS0110940, LACPOB_RS0104220, LACPOB_RS0110925, LACPOB_RS0105230, LACPOB_RS0111095, LACPOB_RS0102095, LACPOB_RS0100340, LACPOB_RS0102185, LACPOB_RS0105615, LACPOB_RS0111365, LACPOB_RS0105610, LACPOB_RS0111370, LACPOB_RS0111375, LACPOB_RS0105625, LACPOB_RS0104840, LACPOB_RS0100290, LACPOB_RS0101990, LACPOB_RS0105815, LACPOB_RS0100990, LACPOB_RS0101550, LACPOB_RS0105810, LACPOB_RS0104995, LACPOB_RS0103960, LACPOB_RS0105720, LACPOB_RS0103095, LACPOB_RS0103915, LACPOB_RS0105660, LACPOB_RS0101695, LACPOB_RS0108295, LACPOB_RS0103800, LACPOB_RS0108440, LACPOB_RS0108445, LACPOB_RS0109105, LACPOB_RS0109110, LACPOB_RS12020, LACPOB_RS0105170, LACPOB_RS0105825, LACPOB_RS0105030, LACPOB_RS0103575, LACPOB_RS0104915, LACPOB_RS0105470, LACPOB_RS0103275, LACPOB_RS0104125, LACPOB_RS0104120, LACPOB_RS0104130, LACPOB_RS0104530, LACPOB_RS0101320, LACPOB_RS0108525, LACPOB_RS0101200, LACPOB_RS0111280, LACPOB_RS0103440, LACPOB_RS0108285, LACPOB_RS0102220, LACPOB_RS0108495, LACPOB_RS0108500, LACPOB_RS0104170, LACPOB_RS0108320, LACPOB_RS0100625, LACPOB_RS0103615, LACPOB_RS0105330, LACPOB_RS0105325, LACPOB_RS0104565, LACPOB_RS0104550, LACPOB_RS0104575, LACPOB_RS0100170, LACPOB_RS0101065, LACPOB_RS0101860, LACPOB_RS0101575, LACPOB_RS0101165, LACPOB_RS0105510, LACPOB_RS0105800, LACPOB_RS0101130, LACPOB_RS0101085, LACPOB_RS0101070, LACPOB_RS0101135, LACPOB_RS0101090, LACPOB_RS0101855, LACPOB_RS0101160, LACPOB_RS0105795, LACPOB_RS0105505, LACPOB_RS0101100, LACPOB_RS0101145, LACPOB_RS0101570, LACPOB_RS0101845, LACPOB_RS0105495, LACPOB_RS0105785, LACPOB_RS0105790, LACPOB_RS0101850, LACPOB_RS0105500, LACPOB_RS0101095, LACPOB_RS0101140, LACPOB_RS0101155, LACPOB_RS0101075, LACPOB_RS0110400, LACPOB_RS0111335, LACPOB_RS0108640, LACPOB_RS0108625, LACPOB_RS0111340, LACPOB_RS0110405, LACPOB_RS0105870, LACPOB_RS0105865, LACPOB_RS0105875, LACPOB_RS0108825, LACPOB_RS0108510, LACPOB_RS0105985, LACPOB_RS0110965, LACPOB_RS0109285, LACPOB_RS0109280, LACPOB_RS0109290, LACPOB_RS0109295, LACPOB_RS0101520, LACPOB_RS0109300, LACPOB_RS0111325, LACPOB_RS0103875, LACPOB_RS0103580, LACPOB_RS0102950, LACPOB_RS11820, LACPOB_RS11825, LACPOB_RS0107365, LACPOB_RS0104290, LACPOB_RS0109010, LACPOB_RS0104270, LACPOB_RS0101390, LACPOB_RS0101395, LACPOB_RS0108705, LACPOB_RS0108740